UDP-alpha-D-glucuronate biosynthesis in Dulcicalothrix desertica PCC 7102

Class: Nucleotide-sugar biosynthesis. Proteins placed by automatic annotation (unreviewed entries).

Sub-pathway: UDP-alpha-D-glucuronate from UDP-alpha-D-glucose
Step 1 of 1: UDP-glucose 6-dehydrogenase (EC 1.1.1.22). Genes: DSM106972_029630 (A0A3S1AQK5), DSM106972_082040 (A0A433UVU9)
  UDP-alpha-D-glucose + 2 NAD(+) + H2O = UDP-alpha-D-glucuronate + 2 NADH + 3 H(+) [RHEA:23596]
